A KEGG organism pathway
Organism: Nocardiopsis alba (Prokaryotes > Bacteria > Actinomycetota > Nocardiopsis)
The steps and any description are KEGG's general ones. This genome's genes are matched to them by orthology.
Only part of this genome's gene assignments is listed here.

[Genes]
* B005_2981: DNA ligase (NAD+) [K01972; EC 6.5.1.2]
* polA (B005_3885): DNA polymerase I [K02335; EC 2.7.7.7]
* B005_1951: excinuclease ABC subunit A [K03701]
* B005_5586: excinuclease ABC subunit A [K03701]
* uvrB (B005_3891): excinuclease ABC subunit B [K03702]
* uvrC (B005_5582): excinuclease ABC subunit C [K03703]
* mfd (B005_2851): transcription-repair coupling factor (superfamily II helicase) [K03723; EC 5.6.2.4]
* B005_1355: DNA excision repair protein ERCC-3 [K10843; EC 5.6.2.4]

The pathway described above: Nucleotide excision repair - Nocardiopsis alba
KEGG pathway nal03420
Class: Genetic Information Processing > Replication and repair
